Rab3ip
Organism: Rattus norvegicus (translated from human by orthology)
Evidence: text mining, prediction, high-throughput screens or automatic expansion of pathway diagrams; not curated as such by hand
Identifier: Q62739
Protein name: Rab-3A-interacting protein

Text-mined or predicted regulation:
1. Transcription factors without a cited paper, each regulates transcription of Rab3ip: A0A8I5ZMQ8, A6IHU9, E2f4, Ets1, Gata3, Mitf, Tfap2c [PAZAR, DoRothEA confidence D]; Hbp1 [ReMap, DoRothEA confidence D]